MapMan bin: Lipid metabolism > sphingolipid biosynthesis > glycosylinositol phosphorylceramide (GIPC) biosynthesis > GIPC mannosyltransferase (GMT1)
Species: Amborella trichopoda
Database: MapMan bin assignment (PLAZA 5.0)
Identifier: 5.4.14.3
Parent bin: Lipid metabolism > sphingolipid biosynthesis > glycosylinositol phosphorylceramide (GIPC) biosynthesis

Genes assigned to this bin (2):
- ATR0618G031
- ATR0661G209
